Biotin metabolism in Vibrio splendidus
Subsystem of Vibrio_splendidus_S51_bc46_testmultiplegenomes (TheMEMOLab/SalmonMicrobialGenomeAtlas_SMGA), a genome-scale metabolic model of Vibrio splendidus. It holds 6 reactions and 5 genes.
The model file names no subsystems; reactions are grouped by the subsystem or pathway that their identifiers have in BiGG, VMH, KEGG or MetaCyc, so a group may be only a fragment of its pathway.

1. biotin CoA ligase AMP forming (R_rxn00792), EC 6.2.1.11, 6.3.4.10, 6.3.4.11
   ATP + Biotin → Diphosphate + Biotinyl 5 AMP  (cytosol)
   Genes: Vibrio_splendidus_S51_bc46__testmultiplegenomes.RAST.CDS.3022

2. Biotinyl 5 AMP apo carboxylase ligase AMP forming (R_rxn06864), EC 6.3.4.10, 6.3.4.11, 6.3.4.15
   Biotinyl 5 AMP + Apocarboxylase (Lys residue) ⇌ H+ + AMP + Holocarboxylase (biotin covalent bound to Lys residue of apoC)  (cytosol)
   Genes: Vibrio_splendidus_S51_bc46__testmultiplegenomes.RAST.CDS.3022

3. 6 Carboxyhexanoyl CoA L alanine C carboxyhexanoyltransferase decarboxylating (R_rxn02297), EC 2.3.1.47
   H+ + L-Alanine + Pimeloyl-CoA → CO2 + CoA + 8-Amino-7-oxononanoate  (cytosol)
   Genes: Vibrio_splendidus_S51_bc46__testmultiplegenomes.RAST.CDS.1080

4. S Adenosyl L methionine 8 amino 7 oxononanoate aminotransferase (R_rxn02312), EC 2.6.1.62
   S-Adenosyl-L-methionine + 8-Amino-7-oxononanoate ⇌ S-Adenosyl-4-methylthio-2-oxobutanoate + 7,8-Diaminononanoate  (cytosol)
   Genes: Vibrio_splendidus_S51_bc46__testmultiplegenomes.RAST.CDS.1078

5. 7 8 Diaminononanoate carbon dioxide cyclo ligase (R_rxn02277), EC 6.3.3.3
   ATP + CO2 + 7,8-Diaminononanoate → 3 H+ + ADP + Phosphate + Dethiobiotin  (cytosol)
   Genes: Vibrio_splendidus_S51_bc46__testmultiplegenomes.RAST.CDS.1082

6. pimelyl acyl carrier protein methyl ester hydrolase (R_rxn16573), EC 3.1.1.85
   H2O + O-[S-(6-methoxycarbonylhexanoyl)pantetheine-4'-phosphoryl]-L-serine(1-) residue ⇌ Methanol + 7-Hydroxy-7-oxoheptanoyl-[acyl-carrier protein]  (cytosol)
   Genes: Vibrio_splendidus_S51_bc46__testmultiplegenomes.RAST.CDS.114